Reactions with no subsystem in Staphylococcus simiae CCM 7213
Subsystem of EMBL GEMs Staphylococcus simiae CCM 7213, a genome-scale metabolic model of Staphylococcus simiae CCM 7213. It holds 5 reactions and 5 genes.

reaction | equation | compartment | EC | gene rule | PMID
FLDO: NAD(P)H-flavin oxidoreductase | Reduced FMN + NADP+ -> FMN + H+ + NADPH | cytosol | 1.5.1.39 | WP_002464116.1 or WP_002464352.1 | -
HMGCOASi: Hydroxymethylglutaryl CoA synthase (ir) | Acetoacetyl-CoA + Acetyl-CoA + H2O -> CoA + H+ + Hydroxymethylglutaryl CoA | cytosol | 2.3.3.10 | WP_002461891.1 | -
HMGCOARi: Hydroxymethylglutaryl CoA reductase (ir) | 2 H+ + 2 NADPH + Hydroxymethylglutaryl CoA -> CoA + 2 NADP+ + R Mevalonate | cytosol | 1.1.1.34 | WP_002461890.1 | -
KARA1i: Acetohydroxy acid isomeroreductase | (S)-2-Acetolactate + H+ + NADPH -> (R)-2,3-Dihydroxy-3-methylbutanoate + NADP+ | cytosol | 1.1.1.86 | WP_088177508.1 | -
Growth: Biomass reaction | 0.000215957 10-Formyltetrahydrofolate + 0.497466 L-Alanine + 0.000215957 S-Adenosyl-L-methionine + 0.286451 L-Arginine + 0.233442 L-Asparagine + 0.233442 L-Aspartate + 52.4155 ATP + 0.00504062 Calcium + 0.00504062 Chloride + 0.000557809 CoA + 9.68419e-05 Co2+ + 0.129292 CTP + 0.000686609 Cu2+ + 0.0886878 L-Cysteine + 0.0253397 DATP + 0.0261638 DCTP + 0.0261638 DGTP + 0.0253397 DTTP + 0.000215957 FAD + 0.00650293 Fe2+ + 0.00756142 Fe3+ + 0.254849 L-Glutamine + 0.254849 L-Glutamate + 0.59329 Glycine + 0.208303 GTP + 47.0666 H2O + 0.0917461 L-Histidine + 0.281354 L-Isoleucine + 0.189029 Potassium + 0.436303 L-Leucine + 0.332324 L-Lysine + 0.148832 L-Methionine + 0.00840103 Magnesium + 0.000215957 5,10-Methylenetetrahydrofolate + 0.000669178 Mn2+ + 9.68419e-05 Menaquinol 8 + 0.00177318 NAD+ + 0.000432883 NADP+ + 0.179414 L-Phenylalanine + 0.214074 L-Proline + 0.000215957 Pyridoxal 5'-phosphate + 0.000215957 Riboflavin + 0.208977 L-Serine + 0.004201 Sulfate + 0.000215957 5,6,7,8-Tetrahydrofolate + 0.000215957 Thiamine diphosphate + 0.245675 L-Threonine + 0.0550478 L-Tryptophan + 0.133541 L-Tyrosine + 0.0968419 Undecaprenyl-diphospho-N-acetylmuramoyl-(N-acetylglucosamine)-L-ala-D-glu-meso-2,6-diaminopimeloyl-D-ala-D-ala + 0.139553 UTP + 0.409798 L-Valine + 0.000330231 Zinc -> 52.2462 ADP + 52.2462 H+ + 52.242 Phosphate + 0.749462 Diphosphate | cytosol | - | - | -